Organism: Oryza barthii
Source: ObarthiiCyc enzyme list, placed on PMN pathways by enzyme name (computationally predicted pathway/genome database)

Steps:
1. β-carotene <=> 9-cis-β-carotene (EC 5.2.1.14)
   enzyme: beta-carotene isomerase, encoded by OBART08G01040, OBART11G18330, OBART05G02220
2. 9-cis-β-carotene + dioxygen => 9-cis-10'-apo-β-carotenal + β-ionone (EC 1.13.11.68)
   enzyme: 9-cis-beta-carotene 9',10'-cleavage dioxygenase, encoded by OBART04G20850
3. 9-cis-10'-apo-β-carotenal + 2 dioxygen => carlactone + (2E,4E,6E)-7-hydroxy-4-methylhepta-2,4,6-trienal (EC 1.13.11.69)
   no enzyme is linked to this step in the database
4. carlactone + dioxygen + an oxidized electron carrier => carlactone carboxylate + a reduced two electron carrier + H+
   no enzyme is linked to this step in the database
5. carlactone carboxylate + an oxidized electron carrier + H+ => (+)-5-deoxystrigol + a reduced two electron carrier
   no enzyme is linked to this step in the database

Genes (4): OBART08G01040, OBART11G18330, OBART05G02220, OBART04G20850

This is the pathway 5-deoxystrigol biosynthesis

Identifier: PWY-7101
Pathway class: Plant Hormone Biosynthesis
Linked pathways: β-carotene -> β-carotene biosynthesis
Evidence in the reference record: computational

Summary (from the reference record of this pathway):
General Background Strigolactones are plant hormones that stimulate the branching and growth of symbiotic arbuscular mycorrhizal fungi, but inhibit plant shoot branching. They promote the probability of establishment of a symbiotic association between the plant and the fungi. The first strigolactone ((+)-strigol) was described from Gossypium hirsutum (cotton) infected by the root parasitic weeds Striga (witchweed) (hence the name). It has been shown that the seeds of the parasites germinated only if they were exposed to stimulant molecules present in the root exudate of the host. Although the nature of strigol was not understood at the time, it was observed that it was active at hormonal levels [PMID 17780042]. Discovery of additional strigolactones from other plants followed, such as sorgolactone from Sorghum bicolor, alectrol from Vigna unguiculata and (+)-orobanchol from Trifolium pratense (red clover). The real purpose of strigolactones, which was understood 40 years after the discovery of strigol, is to promote the formation of symbiotic associations known as arbuscular mycorrhiza, which consist of close interaction between the plants roots and Glomeromycota fungi [PMID 15944706, 16574693]. Arbuscular mycorrhiza, which are found in more than 80% of higher plant species, are one of the most ancient symbioses of land plants. The fungi acquire and deliver nutrients to the plants, which in return provide the fungi with carbohydrates produced by photosynthesis [PMID 15944687]. The lactones induce extensive hyphal branching in germinating spores of the fungi, which increases the chance of contact with the root and subsequently infecting it. The branching phenomenon has been known for more than 30 years before the identity of the chemical signal that promotes it has been traced to strigolactone. Since strigolactones are very labile and active at concentrations as low as picomolar, they are active only in close proximity to potential host roots, ensuring successful interaction between the fungi and the roots. About This Pathway Although the involvement of several dioxygenases in the pathway has been found earlier, full understanding of the earlier steps of the pathway leading to strigolactones biosynthesis was obtained only in 2012 [PMID 22422982]. The first committed step is catalyzed by a β-carotene isomerase, which converts the all-trans version of β-carotene to 9-cis-β-carotene. A dioxygenase, encoded by the CCD7 gene, cleaves this molecule between the 10' and 9' positions, producing 9-cis-10'-apo-β-carotenal (and releasing β-ionone). The key enzyme of the pathway, encoded by the CCD8 gene, catalyzes a complex reaction that involves the incorporation of two oxygen molecules and complete rearrangement, resulting in carlactone, a precursor of strigolactones that already contains some of the important structural features [PMID 22422982]. While the later steps of the pathway are not known yet, it has been proposed that only two additional steps may be necessary to obtain the synthesis of (+)-5-deoxystrigol [PMID 22422982].
